One subsystem of EMBL GEMs Marinomonas posidonica IVIA Po 181, a genome-scale metabolic model of Marinomonas posidonica IVIA Po 181: 3 reactions and 4 genes.
The model file names no subsystems; reactions are grouped by the subsystem or pathway that their identifiers have in BiGG, VMH, KEGG or MetaCyc, so a group may be only a fragment of its pathway.

1. Glycolate oxidase, EC 1.1.3.15
   Glycolate + O2 -> Glyoxylate + Hydrogen peroxide  (cytosol)
   Genes: WP_013796880.1

2. Glyoxylate oxidase
   Glyoxylate + H2O + NAD+ -> 2 H+ + NADH + Oxalate  (cytosol)
   Genes: WP_013796032.1 or WP_013797936.1

3. Glycine oxidase, EC 1.4.3.19, 1.4.3.3
   Glycine + H2O + O2 -> Glyoxylate + Hydrogen peroxide + Ammonium  (cytosol)
   Genes: WP_013797594.1

Genes: WP_013796032.1, WP_013797936.1, WP_013796880.1, WP_013797594.1

Subsystem: Glyoxylate and dicarboxylate metabolism